# Nitrotoluene degradation - Pectobacterium polaris
KEGG pathway ppoa00633
Organism: Pectobacterium polaris (Prokaryotes > Bacteria > Enterobacteria > Pectobacterium)
The steps and any description are KEGG's general ones. This genome's genes are matched to them by orthology.
Only part of this genome's gene assignments is listed here.
Class: Metabolism > Xenobiotics biodegradation and metabolism

Reactions
* Trinitrotoluene => 4-Hydroxylamino-2,6-dinitrotoluene. Trinitrotoluene + 2 NADPH + 2 H+ <=> 4-Hydroxylamino-2,6-dinitrotoluene + 2 NADP+ + H2O (R08014, EC 1.-.-.-). Catalysed by nitroreductase: BJK05_03455; N-ethylmaleimide reductase: BJK05_02010.
* Trinitrotoluene => 4-Hydroxylamino-2,6-dinitrotoluene. Trinitrotoluene + 2 NADH + 2 H+ <=> 4-Hydroxylamino-2,6-dinitrotoluene + 2 NAD+ + H2O (R08017, EC 1.-.-.-). Catalysed by nitroreductase: BJK05_03455; N-ethylmaleimide reductase: BJK05_02010.
* Trinitrotoluene => 2-Hydroxylamino-4,6-dinitrotoluene. Trinitrotoluene + 2 NADH + 2 H+ <=> 2-Hydroxylamino-4,6-dinitrotoluene + 2 NAD+ + H2O (R08042, EC 1.-.-.-). Catalysed by nitroreductase: BJK05_03455; N-ethylmaleimide reductase: BJK05_02010.
